Photosynthesis > photophosphorylation > photosystem II > photosynthetic acclimation > non-photochemical quenching (NPQ) > qE/qZ-type quenching > regulatory protein (FLAP1)
Solanum lycopersicum, MapMan bin assignment (MapMan store resource 539)

Identifier: 1.1.1.5.3.1.4
Parent bin: Photosynthesis > photophosphorylation > photosystem II > photosynthetic acclimation > non-photochemical quenching (NPQ) > qE/qZ-type quenching

Genes assigned to this bin (1):
- Solyc01g097860
